Alpha-ribazole biosynthesis in Sedimentitalea arenosa

Class: Nucleoside biosynthesis. Proteins placed by automatic annotation (unreviewed entries).

Sub-pathway: alpha-ribazole from 5,6-dimethylbenzimidazole
Step 1 of 2: nicotinate-nucleotide--dimethylbenzimidazole phosphoribosyltransferase (EC 2.4.2.21). Genes: cobT (JF290_02495, A0A8J7JF79)
  5,6-dimethylbenzimidazole + nicotinate beta-D-ribonucleotide = alpha-ribazole 5'-phosphate + nicotinate + H(+) [RHEA:11196]
